Organism: Carica papaya
Source: MapMan bin assignment (PLAZA 5.0)

Protein (2):
Cpa.g.sc6.101, Cpa.g.sc17.228

Protein (1):
Cpa.g.sc53.18

Protein (5):
Cpa.g.sc1.138, Cpa.g.sc14.195, Cpa.g.sc180.27, Cpa.g.sc285.4, Cpa.g.sc94.73

MapMan bin: Cytoskeleton organisation > microtubular network > microtubule dynamics > microtubule (MT) plus-end-tracking
Identifier: 20.1.5.1
Parent bin: Cytoskeleton organisation > microtubular network > microtubule dynamics
Child terms with annotated genes: Cytoskeleton organisation > microtubular network > microtubule dynamics > microtubule (MT) plus-end-tracking > MT plus-end-tracking protein (EB1) (2); Cytoskeleton organisation > microtubular network > microtubule dynamics > microtubule (MT) plus-end-tracking > MT plus-end-tracking protein (GPT) (1); Cytoskeleton organisation > microtubular network > microtubule dynamics > microtubule (MT) plus-end-tracking > MT plus-end-tracking protein (SPR1) (5)
